Glycolysis in Aphanizomenon flos-aquae DEX188

Genome GCA_017346855.1 (Cyanobacteriota); 11 of 18 orthologous groups present.

- Glk, Glucokinase (COG0837; EC 2.7.1.2): HEQ12_16145 (QSV68292.1, 341 aa)
- Pgi, Glucose-6-phosphate isomerase (COG0166; EC 5.3.1.9): HEQ12_00515 (QSV65603.1, 528 aa)
- PfkA, 6-phosphofructokinase, ATP- or PPi-dependent (COG0205; EC 2.7.1.11;EC 2.7.1.90): HEQ12_11590 (QSV67501.1, 353 aa)
- RbsK, 6-phosphofructokinase, ribokinase family (COG0524; EC 2.7.1.11): HEQ12_07740 (QSV66856.1, 325 aa), HEQ12_15870 (QSV68241.1, 285 aa)
- Fba, Fructose bisphosphate aldolase, class II (COG0191; EC 4.1.2.13): HEQ12_01730 (QSV65804.1, 357 aa)
- TpiA, Triosephosphate isomerase (COG0149; EC 5.3.1.1): HEQ12_03105 (QSV69081.1, 241 aa)
- GapA, Glyceraldehyde-3-phosphate dehydrogenase (COG0057; EC 1.2.1.12): HEQ12_01370 (QSV65741.1, 341 aa), HEQ12_07585 (QSV66830.1, 337 aa), HEQ12_11085 (QSV67420.1, 338 aa)
- Pgk, 3-phosphoglycerate kinase (COG0126; EC 2.7.2.3): HEQ12_01775 (QSV65813.1, 400 aa)
- GpmI, Phosphoglycerate mutase, BPG-independent (COG0696; EC 5.4.2.12): HEQ12_04770 (QSV66326.1, 532 aa)
- Eno, Enolase (COG0148; EC 4.2.1.11): HEQ12_06410 (QSV66623.1, 429 aa)
- PykF, Pyruvate kinase (COG0469; EC 2.7.1.40): HEQ12_01375 (QSV65742.1, 476 aa), HEQ12_15005 (QSV68099.1, 589 aa)
Not found in this genome: Hxk (COG5026), OxdD (COG2140), Pfk2 (COG4809), Fba1 (COG3588), FbaB (COG1830), GpmA (COG0588), ApgM (COG3635)
